UMP biosynthesis via salvage pathway in Streptomyces cacaoi

Class: Pyrimidine metabolism. Proteins placed by automatic annotation (unreviewed entries).

Sub-pathway: UMP from uracil
Step 1 of 1: uracil phosphoribosyltransferase (EC 2.4.2.9). Genes: upp (SCA03_29390, A0A4Y3R126)
  UMP + diphosphate = 5-phospho-alpha-D-ribose 1-diphosphate + uracil [RHEA:13017]
